L-phenylalanine degradation in Epilithonimonas hungarica

Class: Amino-acid degradation. Proteins placed by automatic annotation (unreviewed entries).

Other members. Genes: SAMN05421825_0581 (A0A1G7GV75)
